L-methionine biosynthesis via salvage pathway in Duffyella gerundensis

Class: Amino-acid biosynthesis. Proteins placed by automatic annotation (unreviewed entries).

Sub-pathway: S-methyl-5-thio-alpha-D-ribose 1-phosphate from S-methyl-5'-thioadenosine (hydrolase route)
Step 1 of 2: adenosylhomocysteine nucleosidase (EC 3.2.2.9); methylthioadenosine nucleosidase (EC 3.2.2.16). Genes: pfs (EM595_0795, A0A0U5L3G9)
  S-methyl-5'-thioadenosine + H2O = 5-(methylsulfanyl)-D-ribose + adenine [RHEA:13617]
  5'-deoxyadenosine + H2O = 5-deoxy-D-ribose + adenine [RHEA:29859]
  S-adenosyl-L-homocysteine + H2O = S-(5-deoxy-D-ribos-5-yl)-L-homocysteine + adenine [RHEA:17805]
Step 2 of 2: S-methyl-5-thioribose kinase (EC 2.7.1.100). Genes: ykrT (EM595_0868, A0A0U5L1P4)
  5-(methylsulfanyl)-D-ribose + ATP = 5-(methylsulfanyl)-alpha-D-ribose 1-phosphate + ADP + H(+) [RHEA:22312]

Sub-pathway: L-methionine from S-methyl-5-thio-alpha-D-ribose 1-phosphate
Step 1 of 6: S-methyl-5-thioribose-1-phosphate isomerase (EC 5.3.1.23). Genes: eif (EM595_0867, A0A0U5KZX8)
  5-(methylsulfanyl)-alpha-D-ribose 1-phosphate = 5-(methylsulfanyl)-D-ribulose 1-phosphate [RHEA:19989]
  5-deoxy-alpha-D-ribose 1-phosphate = 5-deoxy-D-ribulose 1-phosphate [RHEA:61296]
Step 2 of 6: methylthioribulose 1-phosphate dehydratase (EC 4.2.1.109). Genes: mtnB (EM595_0864, A0A0U5LLA4)
  5-(methylsulfanyl)-D-ribulose 1-phosphate = 5-methylsulfanyl-2,3-dioxopentyl phosphate + H2O [RHEA:15549]
Step 3 of 6: acireductone synthase (EC 3.1.3.77). Genes: masA (EM595_0865, A0A0U5E7I1)
  5-methylsulfanyl-2,3-dioxopentyl phosphate + H2O = 1,2-dihydroxy-5-(methylsulfanyl)pent-1-en-3-one + phosphate [RHEA:21700]
Step 5 of 6: acireductone dioxygenase (Fe(2+)-requiring) (EC 1.13.11.54); acireductone dioxygenase (Ni(2+)-requiring) (EC 1.13.11.53). Genes: mtnD (EM595_0866, A0A0U5KYM4)
  1,2-dihydroxy-5-(methylsulfanyl)pent-1-en-3-one + O2 = 4-methylsulfanyl-2-oxobutanoate + formate + 2 H(+) [RHEA:24504]
  1,2-dihydroxy-5-(methylsulfanyl)pent-1-en-3-one + O2 = 3-(methylsulfanyl)propanoate + CO + formate + 2 H(+) [RHEA:14161]
